A KEGG organism pathway
Organism: Balaenoptera acutorostrata scammoni (minke whale) (Eukaryotes > Animals > Mammals > Artiodactyla)
Projected from a reference pathway through KEGG orthologs, so not all of it need apply to this organism.

Interactions and regulation (reference wiring, genes placed by orthology)
- STK11 activates PRKAA2/PRKAA1.
- PRKAA2/PRKAA1 activates the complex of TSC2 + TSC1.
- The complex of TSC2 + TSC1 inhibits RHEB.
- RHEB activates the complex of RPTOR + MTOR + MLST8.
- The complex of RPTOR + MTOR + MLST8 inhibits EIF4EBP1 by phosphorylation.
- EIF4EBP1 inhibits EIF4E2 group (EIF4E2, EIF4E1B, EIF4E, 103000570 [EIF4E]).
- AMP activates PRKAA2/PRKAA1.
- DDIT4 indirectly activates the complex of TSC2 + TSC1.
- MTOR activates RPS6KB2/RPS6KB1 by phosphorylation.
- RPS6KB2/RPS6KB1 activates EIF4B and RPS6/103010179 [RP-S6e] by phosphorylation.
- EGF group (EGF, TGFA, EREG, AREG, FGF1, FGF2, FGF8, FGF6, FGF9, FGF10, FGF4, FGF5, FGF20, FGF18, FGF17, FGF7, FGF16, FGF19, FGF21, FGF23, NGF, BDNF, NTF3, NTF4, INS, IGF1, IGF2, PDGFA, PDGFB, PDGFD, PDGFC, CSF1, KITLG, FLT3LG, VEGFA, VEGFB, PGF, VEGFD, VEGFC, HGF, ANGPT1, ANGPT2, ANGPT4, EFNA1, EFNA5, EFNA4, EFNA3, GDNF, NRTN, ARTN, PSPN, 103018926 [FGF], 103014464 [EFNA]) activates EGFR group (EGFR, ERBB2, ERBB3, ERBB4, FGFR1, FGFR2, FGFR3, FGFR4, NGFR, NTRK1, NTRK2, INSR, IGF1R, PDGFRA, PDGFRB, CSF1R, KIT, FLT3, FLT1, FLT4, KDR, MET, TEK, EPHA2, RET).
- EGFR group activates GRB2 and IRS1.
- GRB2 activates SOS1/SOS2.
- SOS1/SOS2 activates HRAS/KRAS/NRAS.
- HRAS/KRAS/NRAS activates RAF1 and PIK3CA group (PIK3CA, PIK3CB, PIK3CD, PIK3R1, PIK3R3, PIK3R2).
- RAF1 activates MAP2K1/MAP2K2 by phosphorylation.
- MAP2K1/MAP2K2 activates MAPK1/MAPK3 by phosphorylation.
- PIK3CA group activates Phosphatidylinositol-3,4,5-trisphosphate.
- Phosphatidylinositol-3,4,5-trisphosphate activates PDPK1 and AKT3/AKT2/AKT1.
- PDPK1 activates RPS6KB2/RPS6KB1, PRKCA, PKN1/PKN2/PKN3, SGK1/SGK2/SGK3 and AKT3/AKT2/AKT1 by phosphorylation.
- AKT3/AKT2/AKT1 activates NOS3, CREB1 group (CREB1, ATF2, ATF4, CREB3L2, CREB3, CREB3L4, CREB3L1, CREB3L3, CREB5, ATF6B), IKBKG/CHUK/IKBKB and MDM2 by phosphorylation.
- AKT3/AKT2/AKT1 inhibits RAF1, GSK3B, CDKN1A, CDKN1B, FOXO3, BAD, CASP9, the complex of TSC2 + TSC1 and NR4A1 by phosphorylation.
- AKT3/AKT2/AKT1 is linked to BRCA1/103008156 [BRCA1] (relation type not given).
- GSK3B inhibits GYS2/GYS1, MYC and CCND1 by phosphorylation.
- CDKN1B inhibits the complex of CDK2 group (CDK2, CDK4, CDK6, 103010593 [CDK4]) + CCND1 group (CCND1, CCND2, CCND3, CCNE2, CCNE1).
- CDKN1A inhibits the complex of CDK2 group + CCND1 group.
- BAD inhibits BCL2L1 and BCL2.
- FOXO3 induces expression of CDKN1B, RBL2, PCK1/PCK2, G6PC1 group (G6PC1, G6PC2, G6PC3, 103010774 [G6PC]), FASLG and BCL2L11.
- NR4A1 inhibits RXRA and BCL2.
- IKBKG/CHUK/IKBKB indirectly activates NFKB1/RELA.
- NFKB1/RELA induces expression of BCL2L1 and MYB.
- CREB1 group induces expression of BCL2 and MCL1.
- MDM2 inhibits TP53.
- IRS1 activates PIK3CA group.
- TLR2/TLR4 activates RAC1.
- RAC1 activates PIK3CA group.
- PPP2CB group (PPP2CB, PPP2CA, PPP2R1A, PPP2R1B, PPP2R2C, PPP2R2B, PPP2R2D, PPP2R2A, PPP2R3A, PPP2R3C, PPP2R3B, PPP2R5D, PPP2R5C, PPP2R5E, PPP2R5A, PPP2R5B, 103019215 [PPP2C]) inhibits AKT3/AKT2/AKT1 by dephosphorylation.
- GH1 group (GH1, PRL, OSM, IL2, IL3, IL6, IL4, IL7, IFNA7, IFNB1, EPO, CSF3, LOC103007162, LOC103008826, LOC103010469, LOC103010766) activates the complex of GHR group (GHR, PRLR, OSMR, IL2RA, IL2RB, IL2RG, IL3RA, IL6R, IL4R, IL7R, IFNAR1, IFNAR2, EPOR, CSF3R) + JAK1/JAK2/JAK3.
- 103002153 [IGH] group (103002153 [IGH], 103002419 [IGH], 103003240 [IGH], 103004077 [IGH]) binds SYK.
- SYK activates CD19 by phosphorylation.
- The complex of CD19 + PIK3AP1 activates PIK3CA group.
- JAK1/JAK2/JAK3 activates PIK3CA group.
- THEM4 inhibits AKT3/AKT2/AKT1.
- VWF group (VWF, THBS1, THBS4, THBS2, COMP, THBS3, LAMC1, LAMB1, LAMA2, LAMA1, FN1, COL1A2, COL1A1, COL2A1, COL4A5, COL4A1, COL4A6, COL4A2, COL4A4, COL4A3, COL6A6, COL6A5, COL6A2, COL6A1, COL6A3, COL9A2, COL9A3, COL9A1, LAMA3, LAMA5, LAMA4, LAMB2, LAMB3, LAMB4, LAMC2, LAMC3, CHAD, RELN, SPP1, VTN, TNR, TNN, TNXB, TNC, IBSP, 102999723 [COL2A]) activates the complex of ITGA2B group (ITGA2B, ITGA1, ITGA2, ITGA3, ITGA4, ITGA5, ITGA6, ITGAV, ITGA7, ITGA8, ITGA9, ITGA10, ITGA11) + ITGB1 group (ITGB1, ITGB3, ITGB4, ITGB5, ITGB6, ITGB7, ITGB8) + PTK2.
- PTK2 activates PIK3CA group.
- MAGI1/MAGI2 activates PTEN.
- PTEN inhibits Phosphatidylinositol-3,4,5-trisphosphate by dephosphorylation.
- The complex of HSP90AA1/HSP90AB1/HSP90B1 + CDC37 activates AKT3/AKT2/AKT1.
- CRTC2 activates AKT3/AKT2/AKT1 by phosphorylation.
- PHLPP1/PHLPP2 inhibits AKT3/AKT2/AKT1 by dephosphorylation.
- TCL1A/TCL1B/MTCP1 activates AKT3/AKT2/AKT1.
- YWHAQ group (YWHAQ, YWHAZ, YWHAB, YWHAE, YWHAH, YWHAG, 103010322 [YWHAB_Q_Z], 103011078 [YWHAG_H]) inhibits FOXO3 and BAD.
- The complex of GNB1 group (GNB1, GNB2, GNB3, GNB4, GNB5, GNG2, GNG4, GNG7, GNG8, GNG11, GNG13, GNGT1) + F2R group (F2R, CHRM1, CHRM2, LPAR1, LPAR2, LPAR3, LPAR4, LPAR5, LPAR6) activates PIK3CG/PIK3R5/PIK3R6.
- PIK3CG/PIK3R5/PIK3R6 activates Phosphatidylinositol-3,4,5-trisphosphate.

Genes
- IGF2 (102997276): insulin like growth factor 2 [K13769]
- LAMB1 (102997450): laminin subunit beta 1 [K05636]
- CCNE2 (102997538): cyclin E2 [K06626]
- HGF (102997605): hepatocyte growth factor [K05460]
- GNG8 (102997635): G protein subunit gamma 8 [K04544]
- NTF3 (102997840): neurotrophin 3 [K04356]
- PDGFRA (102998016): platelet derived growth factor receptor alpha [K04363; EC 2.7.10.1]
- LAMA2 (102998029): laminin subunit alpha 2 [K05637]
- PKN1 (102998078): protein kinase N1 [K06071; EC 2.7.11.13]
- IFNAR1 (102998082): interferon alpha and beta receptor subunit 1 [K05130]
- TLR2 (102998386): toll like receptor 2 [K10159]
- PPP2R5D (102998528): protein phosphatase 2 regulatory subunit B'delta [K11584]
- PPP2R3A (102998572): protein phosphatase 2 regulatory subunit B''alpha [K11583]
- THBS4 (102998613): thrombospondin 4 [K04659]
- PTEN (102998704): phosphatase and tensin homolog [K01110; EC 3.1.3.16, 3.1.3.48, 3.1.3.67]
- RPS6KB2 (102998750): ribosomal protein S6 kinase B2 [K04688; EC 2.7.11.1]
- EPO (102998833): erythropoietin [K05437]
- CHAD (102998876): chondroadherin [K06248]
- GSK3B (102998893): glycogen synthase kinase 3 beta [K03083; EC 2.7.11.26]
- KIT (102999027): KIT proto-oncogene receptor tyrosine kinase [K05091; EC 2.7.10.1]
- LAMB2 (102999125): laminin subunit beta 2 [K06243]
- CSF1R (102999126): colony stimulating factor 1 receptor [K05090; EC 2.7.10.1]
- ATF2 (102999133): activating transcription factor 2 [K04450]
- SOS1 (102999196): SOS Ras/Rac guanine nucleotide exchange factor 1 [K03099]
- NFKB1 (102999230): nuclear factor kappa B subunit 1 [K02580]
- IL2RA (102999308): interleukin 2 receptor subunit alpha [K05068]
- LAMC1 (102999353): laminin subunit gamma 1 [K05635]
- RELN (102999363): reelin [K06249; EC 3.4.21.-]
- OSMR (102999596): oncostatin M receptor [K05057]
- MAPK1 (102999619): mitogen-activated protein kinase 1 [K04371; EC 2.7.11.24]
- 102999723: collagen type II alpha [K19719]
- ITGA2B (102999724): integrin subunit alpha 2b [K06476]
- THBS2 (102999752): thrombospondin 2 [K04659]
- FOXO3 (102999779): forkhead box O3 [K09408]
- FASLG (102999836): Fas ligand [K04389]
- KDR (102999852): kinase insert domain receptor [K05098; EC 2.7.10.1]
- CREB3L2 (102999898): cAMP responsive element binding protein 3 like 2 [K09048]
- VTN (103000100): vitronectin [K06251]
- IL7 (103000105): interleukin 7 [K05431]
- GNB5 (103000160): G protein subunit beta 5 [K04539]
- GNB2 (103000308): G protein subunit beta 2 [K04537]
- PPP2CB (103000342): protein phosphatase 2 catalytic subunit beta [K04382; EC 3.1.3.16]
- ITGAV (103000411): integrin subunit alpha V [K06487]
- CSF3R (103000462): colony stimulating factor 3 receptor [K05061]
- CDK4 (103000540): cyclin dependent kinase 4 [K02089; EC 2.7.11.22]
- RHEB (103000566): Ras homolog enriched in brain [K07208]
- 103000570: eukaryotic translation initiation factor 4E-like [K03259]
- COL6A6 (103000682): collagen type VI alpha 6 chain [K06238]
- CHRM2 (103000729): cholinergic receptor muscarinic 2 [K04130]
- COL6A5 (103000952): collagen type VI alpha 5 chain [K06238]
- PPP2R3C (103001016): protein phosphatase 2 regulatory subunit B''gamma [K11583]
- RPTOR (103001225): regulatory associated protein of MTOR complex 1 [K07204]
- PPP2R2C (103001451): protein phosphatase 2 regulatory subunit Bgamma [K04354]
- CDKN1B (103001464): cyclin dependent kinase inhibitor 1B [K06624]
- KITLG (103001593): KIT ligand [K05461]
- FGF8 (103001602): fibroblast growth factor 8 [K04358]
- CREB3 (103001736): cAMP responsive element binding protein 3 [K09048]
- GNB4 (103001811): G protein subunit beta 4 [K04538]
- GHR (103002001): growth hormone receptor [K05080]
- AKT3 (103002026): AKT serine/threonine kinase 3 [K04456; EC 2.7.11.1]
- MET (103002086): MET proto-oncogene, receptor tyrosine kinase [K05099; EC 2.7.10.1]
- YWHAE (103002120): tyrosine 3-monooxygenase/tryptophan 5-monooxygenase activation protein epsilon [K06630]
- 103002153: putative V-set and immunoglobulin domain-containing-like protein IGHV4OR15-8-like [K06856]
- NGF (103002155): nerve growth factor [K02582]
- G6PC1 (103002194): glucose-6-phosphatase-like [K01084; EC 3.1.3.9]
- THEM4 (103002195): thioesterase superfamily member 4 [K16339; EC 3.1.2.2]
- EIF4B (103002380): eukaryotic translation initiation factor 4B [K03258]
- 103002419: putative V-set and immunoglobulin domain-containing-like protein IGHV4OR15-8-like [K06856]
- FGF6 (103002427): fibroblast growth factor 6 [K04358]
- ANGPT4 (103002441): angiopoietin 4 [K05467]
- FGFR3 (103002473): fibroblast growth factor receptor 3 [K05094; EC 2.7.10.1]
- ANGPT2 (103002510): angiopoietin 2 [K05466]
- MAPK3 (103002590): mitogen-activated protein kinase 3 [K04371; EC 2.7.11.24]
- ERBB2 (103002640): erb-b2 receptor tyrosine kinase 2 [K05083; EC 2.7.10.1]
- ARTN (103002762): artemin [K25415]
- AREG (103002922): amphiregulin [K09782]
- G6PC2 (103002931): glucose-6-phosphatase catalytic subunit 2 [K01084; EC 3.1.3.9]
- CCND2 (103002964): cyclin D2 [K10151]
- BCL2L11 (103003003): BCL2 like 11 [K16341]
- LAMB3 (103003030): laminin subunit beta 3 [K06244]
- GDNF (103003079): glial cell derived neurotrophic factor [K05452]
- 103003240: putative V-set and immunoglobulin domain-containing-like protein IGHV4OR15-8-like [K06856]
- PPP2R2B (103003377): protein phosphatase 2 regulatory subunit Bbeta [K04354]
- EREG (103003402): epiregulin [K09784]
- TP53 (103003426): tumor protein p53 [K04451]
- FLT3LG (103003525): fms related tyrosine kinase 3 ligand [K05454]
- NTRK1 (103003654): neurotrophic receptor tyrosine kinase 1 [K03176; EC 2.7.10.1]
- SGK3 (103003704): serum/glucocorticoid regulated kinase family member 3 [K13304; EC 2.7.11.1]
- RPS6 (103003760): ribosomal protein S6 [K02991]
- CREB3L4 (103003868): cAMP responsive element binding protein 3 like 4 [K09048]
- EPOR (103003915): erythropoietin receptor [K05079]
- YWHAQ (103003945): tyrosine 3-monooxygenase/tryptophan 5-monooxygenase activation protein theta [K16197]
- CDC37 (103003990): cell division cycle 37 [K09554]
- FGF9 (103004048): fibroblast growth factor 9 [K04358]
- JAK1 (103004050): Janus kinase 1 [K11217; EC 2.7.10.2]
- 103004077: putative V-set and immunoglobulin domain-containing-like protein IGHV4OR15-8-like [K06856]
- AKT2 (103004139): AKT serine/threonine kinase 2 [K04456; EC 2.7.11.1]
- EGF (103004366): epidermal growth factor [K04357]
- MTOR (103004460): mechanistic target of rapamycin [K07203; EC 2.7.11.1]
- YWHAZ (103004481): tyrosine 3-monooxygenase/tryptophan 5-monooxygenase activation protein zeta [K16197]
- PRKCA (103004532): protein kinase C alpha [K02677; EC 2.7.11.13]
- FLT4 (103004554): fms related tyrosine kinase 4 [K05097; EC 2.7.10.1]
- ITGA10 (103004608): integrin subunit alpha 10 [K06586]
- LAMA3 (103004795): laminin, alpha 3/5 [K06240]
- ERBB4 (103004826): erb-b2 receptor tyrosine kinase 4 [K05085; EC 2.7.10.1]
- GNG2 (103004854): G protein subunit gamma 2 [K07826]
- CRTC2 (103004880): CREB regulated transcription coactivator 2 [K16333]
- HSP90AA1 (103004882): heat shock protein 90 alpha family class A member 1 [K04079]
- PIK3CG (103004888): phosphatidylinositol-4,5-bisphosphate 3-kinase catalytic subunit gamma [K21289; EC 2.7.1.153]
- NRAS (103004931): neuroblastoma RAS viral oncogene homolog [K07828]
- G6PC3 (103004981): glucose-6-phosphatase catalytic subunit 3 [K01084; EC 3.1.3.9]
- CDKN1A (103005082): cyclin dependent kinase inhibitor 1A [K06625]
- BRCA1 (103005164): breast cancer type 1 susceptibility protein homolog [K10605; EC 2.3.2.27]
- SPP1 (103005187): secreted phosphoprotein 1 [K06250]
- LAMC2 (103005240): laminin subunit gamma 2 [K06246]
- IL3RA (103005335): interleukin 3 receptor subunit alpha [K04737]
- PDGFA (103005337): platelet derived growth factor subunit A [K04359]
- ITGB3 (103005345): integrin subunit beta 3 [K06493]
- PRL (103005353): prolactin [K05439]
- COL9A2 (103005462): collagen type IX alpha 2 chain [K08131]
- RXRA (103005517): retinoid X receptor alpha [K08524]
- BAD (103005702): BCL2 associated agonist of cell death [K02158]
- COL6A2 (103005784): collagen type VI alpha 2 chain [K06238]
- CSF3 (103005814): colony stimulating factor 3 [K05423]
- ITGB8 (103005840): integrin subunit beta 8 [K06591]
- NRTN (103005875): neurturin [K25414]
- IBSP (103005935): integrin binding sialoprotein [K06253]
- CSF1 (103005966): colony stimulating factor 1 [K05453]
- MCL1 (103006100): BCL2 family apoptosis regulator [K02539]
- PPP2R5C (103006105): protein phosphatase 2 regulatory subunit B'gamma [K11584]
- LAMC3 (103006188): laminin subunit gamma 3 [K06247]
- ITGB7 (103006205): integrin subunit beta 7 [K06590]
- F2R (103006270): coagulation factor II thrombin receptor [K03914]
- COL6A1 (103006351): collagen type VI alpha 1 chain [K06238]
- GNB1 (103006513): G protein subunit beta 1 [K04536]
- HRAS (103006545): HRas proto-oncogene, GTPase [K02833]
- RET (103006627): ret proto-oncogene [K05126; EC 2.7.10.1]
- LAMB4 (103006714): laminin subunit beta 4 [K06245]
- COL1A2 (103006766): collagen type I alpha [K06236]
- ITGA7 (103006781): integrin subunit alpha 7 [K06583]
- IL2RB (103006990): interleukin 2 receptor subunit beta [K05069]
- TNR (103007093): tenascin R [K06252]
- LOC103007162 (103007162): interferon alpha [K05414]
- EIF4E2 (103007187): eukaryotic translation initiation factor 4E family member 2 [K03259]
- COMP (103007252): cartilage oligomeric matrix protein [K04659]
- YWHAB (103007341): tyrosine 3-monooxygenase/tryptophan 5-monooxygenase activation protein beta [K16197]
- VEGFD (103007348): vascular endothelial growth factor D [K05449]
- GNG11 (103007358): G protein subunit gamma 11 [K04546]
- YWHAH (103007429): tyrosine 3-monooxygenase/tryptophan 5-monooxygenase activation protein eta [K16198]
- PIK3R1 (103007464): phosphoinositide-3-kinase regulatory subunit 1 [K02649]
- GNGT1 (103007657): G protein subunit gamma transducin 1 [K04548]
- CREB3L1 (103007680): cAMP responsive element binding protein 3 like 1 [K09048]
- EIF4E1B (103007721): eukaryotic translation initiation factor 4E family member 1B [K03259]
- GYS2 (103007749): glycogen synthase 2 [K00693; EC 2.4.1.11]
- CCND3 (103007761): cyclin D3 [K10152]
- THBS3 (103007962): thrombospondin 3 [K04659]
- RAC1 (103007995): ras-related C3 botulinum toxin substrate 1 (rho family, small GTP binding protein Rac1) [K04392]
- ITGB1 (103008019): integrin subunit beta 1 [K05719]
- PIK3R3 (103008077): phosphoinositide-3-kinase regulatory subunit 3 [K02649]
- GNB3 (103008105): G protein subunit beta 3 [K07825]
- VEGFA (103008131): vascular endothelial growth factor A [K05448]
- 103008156: breast cancer type 1 susceptibility protein homolog [K10605; EC 2.3.2.27]
- COL2A1 (103008168): collagen type II alpha [K19719]
- TSC2 (103008177): tuberous sclerosis 2 [K07207]
- FLT3 (103008462): fms related tyrosine kinase 3 [K05092; EC 2.7.10.1]
- IL6 (103008558): interleukin 6 [K05405]
- CCNE1 (103008660): cyclin E1 [K06626]
- LOC103008826 (103008826): interferon alpha [K05414]
- PCK1 (103008859): phosphoenolpyruvate carboxykinase 1 [K01596; EC 4.1.1.32]
- VEGFB (103008905): vascular endothelial growth factor B [K16858]
- DDIT4 (103009161): DNA damage inducible transcript 4 [K08270]
- CREB5 (103009193): cAMP responsive element binding protein 5 [K09047]
- EPHA2 (103009203): EPH receptor A2 [K05103; EC 2.7.10.1]
- PIK3R2 (103009307): phosphoinositide-3-kinase regulatory subunit 2 [K02649]
- ITGB6 (103009431): integrin subunit beta 6 [K06589]
- COL4A5 (103009501): collagen type IV alpha 5 chain [K06237]
- IFNA7 (103009695): interferon alpha 7 [K05414]
- ANGPT1 (103009839): angiopoietin 1 [K05465]
- COL4A1 (103009884): collagen type IV alpha 1 chain [K06237]
- COL6A3 (103009925): collagen type VI alpha 3 chain [K06238]
- PIK3AP1 (103009938): phosphoinositide-3-kinase adaptor protein 1 [K12230]
- FGF10 (103009981): fibroblast growth factor [K04358]
- COL4A6 (103009983): collagen type IV alpha 6 chain [K06237]
- IL4 (103010027): interleukin 4 [K05430]
- IL7R (103010049): interleukin 7 receptor [K05072]
- CASP9 (103010071): caspase 9 [K04399; EC 3.4.22.62]
- TSC1 (103010162): tuberous sclerosis 1 [K07206]
- 103010179: small subunit ribosomal protein S6e [K02991]
- 103010322: 14-3-3 protein beta/alpha-like [K16197]
- ITGA4 (103010335): integrin subunit alpha 4 [K06483]
- PPP2R3B (103010358): uncharacterized LOC103010358 [K11583]
- LOC103010469 (103010469): interferon alpha [K05414]
- COL4A2 (103010470): collagen type IV alpha 2 chain [K06237]
- LAMA5 (103010510): laminin subunit alpha 5 [K06240]
- GRB2 (103010512): growth factor receptor bound protein 2 [K04364]
- TGFA (103010563): transforming growth factor alpha [K08774]
- 103010593: cyclin-dependent kinase 4-like [K02089; EC 2.7.11.22]
- COL4A4 (103010606): collagen type IV alpha 4 chain [K06237]
- PRLR (103010642): prolactin receptor [K05081]
- LOC103010766 (103010766): interferon alpha [K05414]
- 103010774: glucose-6-phosphatase-like [K01084; EC 3.1.3.9]
- MYB (103010838): MYB proto-oncogene, transcription factor [K09420]
- EFNA1 (103010861): ephrin A1 [K05462]
- PPP2R5E (103010924): protein phosphatase 2 regulatory subunit B'epsilon [K11584]
- ITGB5 (103010943): integrin subunit beta 5 [K06588]
- PDPK1 (103010966): 3-phosphoinositide dependent protein kinase 1 [K06276; EC 2.7.11.1]
- 103011078: 14-3-3 protein gamma-A-like [K16198]
- PHLPP1 (103011132): PH domain and leucine rich repeat protein phosphatase 1 [K16340; EC 3.1.3.16]
- HSP90AB1 (103011214): heat shock protein 90 alpha family class B member 1 [K04079]
- TNN (103011265): tenascin N [K06252]
- EFNA5 (103011308): ephrin A5 [K05462]
- CDK6 (103011327): cyclin dependent kinase 6 [K02091; EC 2.7.11.22]
- EFNA4 (103011343): ephrin A4 [K05462]
- ITGA5 (103011640): integrin subunit alpha 5 [K06484]
- IRS1 (103011761): insulin receptor substrate 1 [K16172]
- PHLPP2 (103011828): PH domain and leucine rich repeat protein phosphatase 2 [K16340; EC 3.1.3.16]
- LAMA1 (103011922): laminin subunit alpha 1 [K05637]
- IFNB1 (103011926): interferon beta [K05415]
- FGF19 (103012083): fibroblast growth factor 19 [K22603]
- FGFR2 (103012184): fibroblast growth factor receptor 2 [K05093; EC 2.7.10.1]
- LAMA3 (103012309): laminin, alpha 3 [K06240]
- FGF4 (103012368): fibroblast growth factor [K04358]
- JAK3 (103012385): Janus kinase 3 [K11218; EC 2.7.10.2]
- FGF5 (103012419): fibroblast growth factor 5 [K04358]
- PIK3CA (103012691): phosphatidylinositol-4,5-bisphosphate 3-kinase catalytic subunit alpha [K00922; EC 2.7.1.153]
- PIK3CB (103012931): phosphatidylinositol-4,5-bisphosphate 3-kinase catalytic subunit beta [K00922; EC 2.7.1.153]
- CDK2 (103012976): cyclin dependent kinase 2 [K02206; EC 2.7.11.22]
- FGF20 (103013036): fibroblast growth factor 20 [K04358]
- LPAR3 (103013128): lysophosphatidic acid receptor 3 [K04294]
- AKT1 (103013147): AKT serine/threonine kinase 1 [K04456; EC 2.7.11.1]
- TCL1A (103013157): T-cell leukemia/lymphoma 1A [K10167]
- SGK2 (103013234): SGK2, serine/threonine kinase 2 [K13303; EC 2.7.11.1]
- PKN3 (103013243): protein kinase N3 [K23692; EC 2.7.11.13]
- FGFR4 (103013305): fibroblast growth factor receptor 4 [K05095; EC 2.7.10.1]
- PTK2 (103013388): protein tyrosine kinase 2 [K05725; EC 2.7.10.2]
- CCND1 (103013404): cyclin D1 [K04503]
- ITGA9 (103013408): integrin subunit alpha 9 [K06585]
- TCL1B (103013446): T-cell leukemia/lymphoma 1B [K16836]
- HSP90B1 (103013472): heat shock protein 90 beta family member 1 [K09487]
- LPAR6 (103013481): lysophosphatidic acid receptor 6 [K04273]
- PSPN (103013495): persephin [K25416]
- MAGI1 (103013603): membrane associated guanylate kinase, WW and PDZ domain containing 1 [K05631]
- SYK (103013608): spleen associated tyrosine kinase [K05855; EC 2.7.10.2]
- EIF4E (103013738): eukaryotic translation initiation factor 4E [K03259]
- PIK3CD (103014043): phosphatidylinositol-4,5-bisphosphate 3-kinase catalytic subunit delta [K00922; EC 2.7.1.153]
- VEGFC (103014140): vascular endothelial growth factor C [K05449]
- LAMA4 (103014236): laminin subunit alpha 4 [K06241]
- RAF1 (103014337): Raf-1 proto-oncogene, serine/threonine kinase [K04366; EC 2.7.11.1]
- 103014464: ephrin-A [K05462]
- ATF6B (103014625): activating transcription factor 6 beta [K09049]
- IGF1 (103014780): insulin like growth factor 1 [K05459]
- PDGFB (103014878): platelet derived growth factor subunit B [K17386]
- TNXB (103014899): tenascin XB [K06252]
- PIK3R5 (103014949): phosphoinositide-3-kinase regulatory subunit 5 [K21290]
- IKBKB (103015119): inhibitor of nuclear factor kappa B kinase subunit beta [K07209; EC 2.7.11.10]
- PIK3R6 (103015229): phosphoinositide-3-kinase regulatory subunit 6 [K21290]
- MAGI2 (103015233): membrane associated guanylate kinase, WW and PDZ domain containing 2 [K05629]
- LPAR1 (103015300): lysophosphatidic acid receptor 1 [K04289]
- CHUK (103015414): conserved helix-loop-helix ubiquitous kinase [K04467; EC 2.7.11.10]
- PPP2R2D (103015446): protein phosphatase 2 regulatory subunit Bdelta [K04354]
- KRAS (103015457): KRAS proto-oncogene, GTPase [K07827]
- NGFR (103015465): nerve growth factor receptor [K02583]
- IGF1R (103015537): insulin like growth factor 1 receptor [K05087; EC 2.7.10.1]
- BCL2 (103015542): BCL2, apoptosis regulator [K02161]
- STK11 (103015566): serine/threonine kinase 11 [K07298; EC 2.7.11.1]
- LPAR5 (103015627): lysophosphatidic acid receptor 5 [K08390]
- ITGA11 (103015659): integrin subunit alpha 11 [K06587]
- FGF2 (103015722): fibroblast growth factor 2 [K18497]
- TLR4 (103015759): toll like receptor 4 [K10160]
- FLT1 (103015874): fms related tyrosine kinase 1 [K05096; EC 2.7.10.1]
- PDGFD (103015925): platelet derived growth factor D [K05450]
- ERBB3 (103015964): erb-b2 receptor tyrosine kinase 3 [K05084; EC 2.7.10.1]
- FGF21 (103016083): fibroblast growth factor 21 [K22429]
- SGK1 (103016100): serum/glucocorticoid regulated kinase 1 [K13302; EC 2.7.11.1]
- ITGA1 (103016121): integrin subunit alpha 1 [K06480]
- ITGB4 (103016174): integrin subunit beta 4 [K06525]
- YWHAG (103016364): tyrosine 3-monooxygenase/tryptophan 5-monooxygenase activation protein gamma [K16198]
- IL2RG (103016442): interleukin 2 receptor subunit gamma [K05070]
- ITGA2 (103016586): integrin subunit alpha 2 [K06481]
- OSM (103016655): oncostatin M [K05418]
- GNG13 (103016707): G protein subunit gamma 13 [K04547]
- LPAR2 (103016779): lysophosphatidic acid receptor 2 [K04291]
- TEK (103016789): TEK receptor tyrosine kinase [K05121; EC 2.7.10.1]
- JAK2 (103016904): Janus kinase 2 [K04447; EC 2.7.10.2]
- MYC (103016933): v-myc avian myelocytomatosis viral oncogene homolog [K04377]
- EGFR (103017029): epidermal growth factor receptor [K04361; EC 2.7.10.1]
- TNC (103017087): tenascin C [K06252]
- PKN2 (103017096): protein kinase N2 [K23691; EC 2.7.11.13]
- GNG7 (103017244): G protein subunit gamma 7 [K04543]
- LPAR4 (103017315): lysophosphatidic acid receptor 4 [K04275]
- FGF23 (103017322): fibroblast growth factor 23 [K22428]
- PPP2R1A (103017366): serine/threonine-protein phosphatase 2A 65 kDa regulatory subunit A alpha isoform-like [K03456]
- MAP2K1 (103017381): mitogen-activated protein kinase kinase 1 [K04368; EC 2.7.12.2]
- IL4R (103017383): interleukin 4 receptor [K05071]
- PGF (103017555): placental growth factor [K16859]
- CREB1 (103017577): cAMP responsive element binding protein 1 [K05870]
- ITGA6 (103017654): integrin subunit alpha 6 [K06485]
- FGFR1 (103017733): fibroblast growth factor receptor 1 [K04362; EC 2.7.10.1]
- ATF4 (103017770): activating transcription factor 4 [K04374]
- MDM2 (103017808): MDM2 proto-oncogene [K06643; EC 2.3.2.27]
- IKBKG (103017855): NF-kappa-B essential modulator-like [K07210]
- NOS3 (103017861): nitric oxide synthase 3 [K13242; EC 1.14.13.39]
- FGF18 (103017891): fibroblast growth factor 18 [K04358]
- IL2 (103017896): interleukin 2 [K05429]
- BCL2L1 (103017903): BCL2 like 1 [K04570]
- BDNF (103017938): brain derived neurotrophic factor [K04355]
- ITGA3 (103017998): integrin subunit alpha 3 [K06482]
- MLST8 (103018020): MTOR associated protein, LST8 homolog [K08266]
- CREB3L3 (103018056): cAMP responsive element binding protein 3 like 3 [K09048]
- GH1 (103018096): growth hormone 1 [K05438]
- PRKAA2 (103018222): protein kinase AMP-activated catalytic subunit alpha 2 [K07198; EC 2.7.11.31]
- FGF17 (103018238): fibroblast growth factor 17 [K04358]
- INSR (103018249): insulin receptor [K04527; EC 2.7.10.1]
- EIF4EBP1 (103018352): eukaryotic translation initiation factor 4E binding protein 1 [K07205]
- PPP2R5A (103018422): protein phosphatase 2 regulatory subunit B'alpha [K11584]
- RBL2 (103018620): RB transcriptional corepressor like 2 [K16332]
- MAP2K2 (103018627): mitogen-activated protein kinase kinase 2 [K04369; EC 2.7.12.2]
- EFNA3 (103018674): ephrin A3 [K05462]
- PPP2R5B (103018733): protein phosphatase 2 regulatory subunit B'beta [K11584]
- 103018926: fibroblast growth factor [K04358]
- FN1 (103018975): fibronectin 1 [K05717]
- PPP2CA (103018989): protein phosphatase 2 catalytic subunit alpha [K04382; EC 3.1.3.16]
- FGF1 (103018997): fibroblast growth factor 1 [K18496]
- PRKAA1 (103019090): protein kinase AMP-activated catalytic subunit alpha 1 [K07198; EC 2.7.11.31]
- 103019215: serine/threonine-protein phosphatase 2A catalytic subunit alpha isoform-like [K04382; EC 3.1.3.16]
- GNG4 (103019275): G protein subunit gamma 4 [K04541]
- CHRM1 (103019287): cholinergic receptor muscarinic 1 [K04129]
- THBS1 (103019307): thrombospondin 1 [K16857]
- SOS2 (103019365): SOS Ras/Rho guanine nucleotide exchange factor 2 [K03099]
- IL6R (103019388): interleukin 6 receptor [K05055]
- PCK2 (103019398): phosphoenolpyruvate carboxykinase 2, mitochondrial [K01596; EC 4.1.1.32]
- PPP2R1B (103019457): protein phosphatase 2 scaffold subunit Abeta [K03456]
- RELA (103019614): RELA proto-oncogene, NF-kB subunit [K04735]
- PDGFC (103019677): platelet derived growth factor C [K05450]
- GYS1 (103019791): glycogen synthase 1 [K00693; EC 2.4.1.11]
- RPS6KB1 (103019799): ribosomal protein S6 kinase B1 [K04688; EC 2.7.11.1]
- COL9A3 (103019864): collagen type IX alpha 3 chain [K08131]
- PDGFRB (103019883): platelet derived growth factor receptor beta [K05089; EC 2.7.10.1]
- COL1A1 (103019929): collagen type I alpha [K06236]
- IL3 (103019984): interleukin 3 [K04736]
- FGF7 (103020278): fibroblast growth factor 7 [K04358]
- MTCP1 (103020527): mature T-cell proliferation 1 [K16837]
- FGF16 (103020625): fibroblast growth factor 16 [K04358]
- IFNAR2 (103020704): interferon alpha and beta receptor subunit 2 [K05131]
- COL4A3 (103020723): collagen type IV alpha 3 chain [K06237]
- ITGA8 (103020775): integrin subunit alpha 8 [K06584]
- NTRK2 (103020777): neurotrophic receptor tyrosine kinase 2 [K04360; EC 2.7.10.1]
- NTF4 (103020826): neurotrophin 4 [K12457]
- PPP2R2A (103020854): protein phosphatase 2 regulatory subunit Balpha [K04354]
- NR4A1 (103020888): nuclear receptor subfamily 4 group A member 1 [K04465]
- COL9A1 (103020918): collagen type IX alpha 1 chain [K08131]
- CD19 (103020999): CD19 molecule [K06465]
- INS (103021022): insulin [K04526]
- VWF (103021101): von Willebrand factor [K03900]

Compounds on the reference map, across all species
AMP; Nitric oxide; 1-Phosphatidyl-D-myo-inositol 4,5-bisphosphate; Phosphatidylinositol-3,4,5-trisphosphate

This pathway is PI3K-Akt signaling pathway - Balaenoptera acutorostrata scammoni (minke whale).
KEGG pathway bacu04151
Class: Environmental Information Processing > Signal transduction

The phosphatidylinositol 3' -kinase(PI3K)-Akt signaling pathway is activated by many types of cellular stimuli or toxic insults and regulates fundamental cellular functions such as transcription, translation, proliferation, growth, and survival. The binding of growth factors to their receptor tyrosine kinase (RTK) or G protein-coupled receptors (GPCR) stimulates class Ia and Ib PI3K isoforms, respectively. PI3K catalyzes the production of phosphatidylinositol-3,4,5-triphosphate (PIP3) at the cell membrane. PIP3 in turn serves as a second messenger that helps to activate Akt. Once active, Akt can control key cellular processes by phosphorylating substrates involved in apoptosis, protein synthesis, metabolism, and cell cycle.

Related pathways
- Glycolysis / Gluconeogenesis; MAPK signaling pathway; ErbB signaling pathway; Chemokine signaling pathway; NF-kappa B signaling pathway; FoxO signaling pathway; Cell cycle; p53 signaling pathway; mTOR signaling pathway; Apoptosis; VEGF signaling pathway; Focal adhesion; Toll-like receptor signaling pathway; JAK-STAT signaling pathway; B cell receptor signaling pathway; Insulin signaling pathway
